EMBL GEMs Angelakisella massiliensis Marseille P3217, a genome-scale metabolic model of Angelakisella massiliensis Marseille P3217: subsystems with one or two reactions
The model file names no subsystems; reactions are grouped by the subsystem or pathway that their identifiers have in BiGG, VMH, KEGG or MetaCyc, so a group may be only a fragment of its pathway.

1. 3 Hydroxyacyl ACPCoA Transacylase
   (R)-3-Hydroxytetradecanoyl-[acyl-carrier protein] + Coenzyme A ⇌ Acyl carrier protein + (R)-3-hydroxytetradecanoyl-coa  (cytosol)
2. 3R  3 Hydroxyacyl CoANADP oxidoreductase, EC 1.1.1.36
   3-Oxotetradecanoyl-CoA + H+ + Nicotinamide adenine dinucleotide phosphate - reduced ⇌ Nicotinamide adenine dinucleotide phosphate + (R)-3-hydroxytetradecanoyl-coa  (cytosol)
Subsystem: PHAs Metabolism

1. Phosphoacetylglucosamine mutase, EC 5.4.2.3
   N-Acetyl-D-glucosamine 6-phosphate ⇌ N-Acetyl-D-glucosamine 1-phosphate  (cytosol)
   Genes: WP_071429600.1
Subsystem: Aminosugars metabolism

1. Acyl CoA dehydrogenase  2 methylbutnoyl CoA, EC 1.3.99.2
   O2 + 2 2-Methylbutanoyl-CoA → 2 H2O + 2 Trans-2-Methylbut-2-enoyl-CoA  (cytosol)
Subsystem: Lipids

1. Acetyl-CoA synthase (propionate), EC 6.2.1.17
   ATP + Coenzyme A + Propionate (n-C3:0) → AMP + Propanoyl-CoA + Diphosphate  (cytosol)
   Genes: WP_071434648.1
Subsystem: Propanoate metabolism

1. Acylphosphatase (2), EC 3.6.1.7
   Acetyl phosphate + H2O → Acetate + H+ + Phosphate  (cytosol)
Subsystem: Pyruvate Met

1. 4 amino 5 hydroxymethyl 2 methylpyrimidine synthetase
   5-amino-1-(5-phospho-D-ribosyl)imidazole + 2 H+ → 4-Amino-5-hydroxymethyl-2-methylpyrimidine + Glycolaldehyde + Phosphate  (cytosol)
   Genes: WP_071433168.1
2. Thiaminase, EC 3.5.99.2
   H2O + Thiamin → 4-Amino-5-hydroxymethyl-2-methylpyrimidine + 4-Methyl-5-(2-hydroxyethyl)-thiazole + H+  (cytosol)
Subsystem: Thiamine metabolism

1. Phosphoribosylaminoimidazole carboxylase, EC 4.1.1.21
   5-amino-1-(5-phospho-D-ribosyl)imidazole + CO2 ⇌ 5-amino-1-(5-phospho-D-ribosyl)imidazole-4-carboxylate + H+  (cytosol)
   Genes: WP_071435177.1
Subsystem: IMP Biosynthesis

1. D-alanine transaminase, EC 2.6.1.21
   2-Oxoglutarate + D-Alanine ⇌ D-Glutamate + Pyruvate  (cytosol)
Subsystem: Stickland Reaction

1. Alcohol dehydrogenase  glycerol  NADP, EC 1.1.1.72
   D-Glyceraldehyde + H+ + Nicotinamide adenine dinucleotide phosphate - reduced → Glycerol + Nicotinamide adenine dinucleotide phosphate  (cytosol)
   Genes: WP_071428893.1
2. Dihydroxyacetone kinase, EC 2.7.1.29
   ATP + Dihydroxyacetone → ADP + Dihydroxyacetone phosphate + H+  (cytosol)
   Genes: WP_083390066.1
Subsystem: Glycerolipid metabolism

1. Alcohol dehydrogenase Propanal, EC 1.1.1.202
   H+ + Nicotinamide adenine dinucleotide - reduced + Propanal ⇌ Nicotinamide adenine dinucleotide + 1-Propanol  (cytosol)
   Genes: WP_071434605.1
Subsystem: 1 2 Propanediol Catabolism

1. Aldehyde dehydrogenase (indole-3-acetaldehyde, NAD), EC 1.2.1.3
   H2O + Nicotinamide adenine dinucleotide + Indole 3 acetaldehyde → 2 H+ + Nicotinamide adenine dinucleotide - reduced + Indole 3 acetate  (cytosol)
2. Tryptophan transaminase, EC 2.6.1.27
   2-Oxoglutarate + L-Tryptophan ⇌ L-Glutamate + Indolepyruvate  (cytosol)
   Genes: WP_071429416.1 or WP_071430447.1 or WP_071433030.1
Subsystem: Tryptophan metabolism

1. S-adenosylmethione:2-demthylmenaquinone methyltransferase (menaquinone 8)
   2-Demethylmenaquinone 8 + S-Adenosyl-L-methionine + H+ → S-Adenosyl-L-homocysteine + Menaquinol 8  (cytosol)
   Genes: WP_071432091.1
Subsystem: Ubiquinone Biosynthesis

1. L-arginine transport via ABC system, EC 3.6.3.21
   ATP [cytosol] + H2O [cytosol] + L-Arginine [extracellular space] → ADP [cytosol] + L-Arginine [cytosol] + H+ [cytosol] + Phosphate [cytosol]
   Genes: WP_071432238.1 and WP_071432240.1 and WP_083389954.1
2. L-threonine transport via ABC system
   ATP [cytosol] + H2O [cytosol] + L-Threonine [extracellular space] → ADP [cytosol] + H+ [cytosol] + Phosphate [cytosol] + L-Threonine [cytosol]
   Genes: WP_071431260.1 and WP_071431264.1 and WP_071431266.1 and WP_071434684.1 and WP_071434976.1
Subsystem: ATP-driven transport

1. Arginine/ornithine antiporter
   Ornithine [cytosol] + L-Arginine [extracellular space] ⇌ L-Arginine [cytosol] + Ornithine [extracellular space]
Subsystem: ARG transport

1. Betaine-aldehyde dehydrogenase, EC 1.2.1.8
   Betaine aldehyde + H2O + Nicotinamide adenine dinucleotide phosphate → Glycine betaine + 2 H+ + Nicotinamide adenine dinucleotide phosphate - reduced  (cytosol)
Subsystem: Alternate Carbon and Nitrogen source, Amines and Polyamines Metabolism

1. Choline dehydrogenase, EC 1.1.1.1
   Choline + Nicotinamide adenine dinucleotide → Betaine aldehyde + H+ + Nicotinamide adenine dinucleotide - reduced  (cytosol)
   Genes: WP_071434605.1
2. D amino acid oxidase, EC 1.4.3.3
   D-Alanine + H2O + O2 → Hydrogen peroxide + Ammonium + Pyruvate  (cytosol)
   Genes: WP_071431924.1
Subsystem: Other Amino Acid Metabolism

1. Fatty acid  CoA ligase  tetradecanoate
   ATP + Coenzyme A + Tetradecanoate (n-C14:0) → AMP + Diphosphate + Tetradecanoyl-CoA (n-C14:0CoA)  (cytosol)
   Genes: WP_071429185.1 or WP_083390138.1
Subsystem: Fatty Acid Degradation

1. FMN dependent monooxygenase  taurine
   O2 + Taurine + Flavin mononucleotide reduced → FMN + H+ + H2O + Sulfite + Aminoacetaldehyde  (cytosol)
Subsystem: Phosphate and sulfur

1. FMN reductase  NADPH dependent
   FMN + H+ + Nicotinamide adenine dinucleotide phosphate - reduced → Nicotinamide adenine dinucleotide phosphate + Flavin mononucleotide reduced  (cytosol)
   Genes: WP_071431166.1
Subsystem: Membrane bioenergetics

1. Galactose 1 phosphate uridylyltransferase, EC 2.7.7.64
   Alpha-D-Galactose 1-phosphate + H+ + UTP ⇌ Diphosphate + UDPgalactose  (cytosol)
   Genes: WP_071432602.1
2. Raffinose galactohydrolase, EC 3.2.1.22
   H2O + Raffinose → D-Galactose + Sucrose  (cytosol)
   Genes: WP_071429175.1
Subsystem: Galactose metabolism

1. Glyoxalase I; Ni-dependent, EC 4.4.1.5
   (R)-S-Lactoylglutathione ⇌ Reduced glutathione + Methylglyoxal  (cytosol)
   Genes: WP_071432232.1
Subsystem: Calvin cycle/Pentose phosphate pathway

1. HCO3 equilibration reaction, EC 4.2.1.1
   CO2 + H2O ⇌ H+ + Bicarbonate  (cytosol)
   Genes: none (spontaneous)
Subsystem: Butanoate metabolism

1. HSDx, EC 1.1.1.3
   L-Homoserine + Nicotinamide adenine dinucleotide ⇌ L-Aspartate 4-semialdehyde + H+ + Nicotinamide adenine dinucleotide - reduced  (cytosol)
   Genes: WP_071429050.1
2. Threonine aldolase, EC 4.1.2.5
   L-Threonine → Acetaldehyde + Glycine  (cytosol)
   Genes: WP_071434852.1
Subsystem: Glycine, serine, alanine, and threonine metabolism

1. Isobutyryl-CoA mutase, EC 5.4.99.13
   Butanoyl-CoA ⇌ Isobutyryl-CoA  (cytosol)
2. Pyruvate,phosphate dikinase., EC 2.7.9.1
   ATP + Phosphate + Pyruvate → AMP + H+ + Phosphoenolpyruvate + Diphosphate  (cytosol)
   Genes: WP_071430395.1
Subsystem: Central Metabolism

1. Isocitrate dehydrogenase (NAD), EC 1.1.1.41
   Isocitrate + Nicotinamide adenine dinucleotide ⇌ 2-Oxoglutarate + CO2 + Nicotinamide adenine dinucleotide - reduced  (cytosol)
   Genes: WP_071429644.1
Subsystem: Citrate cycle (TCA cycle)

1. Isocitrate transport inout via proton symport
   H+ [extracellular space] + Isocitrate [extracellular space] ⇌ H+ [cytosol] + Isocitrate [cytosol]
   Genes: WP_071429748.1
Subsystem: ICIT transport

1. Alpha glucosidase, EC 3.2.1.20
   H2O + Maltose → 2 D-Glucose  (cytosol)
   Genes: WP_071430210.1 or WP_071434035.1
Subsystem: Starch and sucrose metabolism

1. Mehler reaction, EC 1.6.3.2
   H+ + Nicotinamide adenine dinucleotide phosphate - reduced + 0.5 O2 → H2O + Nicotinamide adenine dinucleotide phosphate  (cytosol)
   Genes: WP_071432108.1
Subsystem: Photosynthesis

1. Methylmalonate-semialdehyde dehydrogenase (malonic semialdehyde), EC 1.2.1.27
   Coenzyme A + Malonate semialdehyde + Nicotinamide adenine dinucleotide → Acetyl-CoA + CO2 + Nicotinamide adenine dinucleotide - reduced  (cytosol)
Subsystem: Inositol Metabolism

1. Mannitol dehydrogenase (fructose), EC 1.1.1.67
   Nicotinamide adenine dinucleotide + D-Mannitol → D-Fructose + H+ + Nicotinamide adenine dinucleotide - reduced  (cytosol)
   Genes: WP_071429196.1
2. Mannitol dehydrogenase, EC 1.1.1.255
   Nicotinamide adenine dinucleotide + D-Mannitol ⇌ H+ + D-Mannose + Nicotinamide adenine dinucleotide - reduced  (cytosol)
   Genes: WP_071429196.1
Subsystem: Mannitol Metabolism

1. NAPRTase, EC 2.4.2.11
   H+ + Nicotinate + 5-Phospho-alpha-D-ribose 1-diphosphate → Nicotinate D-ribonucleotide + Diphosphate  (cytosol)
   Genes: WP_071434269.1
Subsystem: Nicotinate and nicotinamide metabolism

1. Nucleoside-triphosphatase (ATP), EC 3.6.4.9
   ATP + H2O → ADP + H+ + Phosphate  (cytosol)
   Genes: WP_071431271.1 or WP_071432409.1 or WP_071435210.1
2. ATP maintenance requirement, EC 3.6.1.15, 3.6.1.3, 3.6.1.5
   ATP + H2O → ADP + H+ + Phosphate  (cytosol)
   Genes: none (spontaneous)
Subsystem: Biomass and maintenance functions

1. Oxalate decarboxylase, EC 4.1.1.2
   H+ + Oxalate → CO2 + Formate  (cytosol)
   Genes: WP_071430413.1
Subsystem: Photorespiration/Glyoxylate Degredation

1. Pyruvate carboxylase, EC 6.4.1.1
   ATP + Bicarbonate + Pyruvate → ADP + H+ + Oxaloacetate + Phosphate  (cytosol)
   Genes: WP_071429220.1 or WP_071431749.1
2. Pyruvate dehydrogenase (dihydrolipoamide dehydrogenase) reversible, EC 1.8.1.4
   Nicotinamide adenine dinucleotide + Dihydrolipoamide → H+ + Nicotinamide adenine dinucleotide - reduced + Lipoamide  (cytosol)
   Genes: WP_071433014.1
Subsystem: TCA cycle

1. Pyruvate dehydrogenase (lipoamide), EC 1.2.4.1
   H+ + Pyruvate + Lipoamide → CO2 + S-Acetyldihydrolipoamide  (cytosol)
   Genes: WP_071433014.1
2. Pyruvate dehydrogenase (dihydrolipoamide) reversible, EC 2.3.1.12
   Coenzyme A + S-Acetyldihydrolipoamide ⇌ Acetyl-CoA + Dihydrolipoamide  (cytosol)
Subsystem: Gluconeogenesis

1. Polyphosphate kinase
   ATP + Diphosphate → ADP + Inorganic triphosphate  (cytosol)
   Genes: WP_083390106.1
Subsystem: Respiration

1. Phosphoribosylaminoimidazole synthetase, EC 6.3.3.1
   ATP + 2-(Formamido)-N1-(5-phospho-D-ribosyl)acetamidine → ADP + 5-amino-1-(5-phospho-D-ribosyl)imidazole + H+ + Phosphate  (cytosol)
   Genes: WP_071435175.1
2. Uricase, EC 1.7.3.3
   2 H2O + O2 + Urate → Allantoin + CO2 + Hydrogen peroxide  (cytosol)
Subsystem: Nucleotides and nucleic acids

1. Pyridoxine oxidase, EC 1.4.3.5
   O2 + Pyridoxine → Hydrogen peroxide + Pyridoxal  (cytosol)
   Genes: WP_071434397.1
Subsystem: Vitamin B6 metabolism

1. Raffinose hydrolyzing enzyme, EC 3.2.1.26
   H2O + Raffinose → D-Fructose + Melibiose  (cytosol)
   Genes: WP_071434425.1
Subsystem: Raffinose Metabolism

1. Raffinose hydrolase, EC 3.2.1.26
   H2O + Raffinose → D-Fructose + Melibiose  (periplasm)
   Genes: WP_071434425.1
Subsystem: Alternate Carbon source

1. RBK Dr, EC 2.7.1.16, 2.7.1.47
   ATP + D-Ribulose → ADP + H+ + D-Ribulose 5-phosphate  (cytosol)
   Genes: WP_071429648.1
Subsystem: Pentose and glucuronate interconversions

1. SHCHCS
   Isochorismate + Succinic semialdehyde → 2-Succinyl-6-hydroxy-2,4-cyclohexadiene-1-carboxylate + Pyruvate  (cytosol)
Subsystem: Cofactor Metabolism

1. Sucrose phosphate synthase, EC 2.4.1.14
   D-Fructose 6-phosphate + UDPglucose → H+ + Sucrose 6-phosphate + UDP  (cytosol)
Subsystem: Glycogen and sucrose metabolism

1. Succinyl-coA reductase (NADPH), EC 1.2.1.76
   H+ + Nicotinamide adenine dinucleotide phosphate - reduced + Succinyl-CoA ⇌ Coenzyme A + Nicotinamide adenine dinucleotide phosphate + Succinic semialdehyde  (cytosol)
Subsystem: Oxidoreduction of electron transfer metabolites

1. DTDP-4-dehydrorhamnose reductase, EC 1.1.1.133
   DTDP-L-rhamnose + Nicotinamide adenine dinucleotide phosphate ⇌ DTDP-4-dehydro-6-deoxy-L-mannose + H+ + Nicotinamide adenine dinucleotide phosphate - reduced  (cytosol)
   Genes: WP_071433236.1
Subsystem: Lipopolysaccharide biosynthesis

1. Hydrogen peroxide reductase (thioredoxin), EC 1.11.1.16
   Hydrogen peroxide + Reduced thioredoxin → 2 H2O + Oxidized thioredoxin  (cytosol)
   Genes: WP_071429428.1 and WP_071430214.1
Subsystem: Cofactor and Prosthetic Group Metabolism

1. Thiosulfate Reductase, EC 2.8.1.3
   2 Reduced glutathione + Thiosulfate ⇌ Oxidized glutathione + Hydrogen sulfide + Sulfite  (cytosol)
Subsystem: Sulfur metabolism